# Bacterial secretion system - Providencia zhijiangensis
KEGG pathway pzj03070
Organism: Providencia zhijiangensis (Prokaryotes > Bacteria > Enterobacteria > Providencia)
Derived from the reference map by orthology, which does not show that the pathway is active here.
Only part of this genome's gene assignments is listed here.
Class: Environmental Information Processing > Membrane transport

Genes
* secA (QS795_012335): preprotein translocase subunit SecA [K03070; EC 7.4.2.8]
* secB (QS795_017125): preprotein translocase subunit SecB [K03071]
* secE (QS795_001520): preprotein translocase subunit SecE [K03073]
* secF (QS795_003090): preprotein translocase subunit SecF [K03074]
* secG (QS795_015830): preprotein translocase subunit SecG [K03075]
* secY (QS795_016585): preprotein translocase subunit SecY [K03076]
* ffh (QS795_004170): signal recognition particle subunit SRP54 [K03106; EC 3.6.5.4]
* ftsY (QS795_014805): fused signal recognition particle receptor [K03110]
* tatA (QS795_002440): sec-independent protein translocase protein TatA [K03116]
* tatB (QS795_002445): sec-independent protein translocase protein TatB [K03117]
* tatC (QS795_002450): sec-independent protein translocase protein TatC [K03118]
* yajC (QS795_003080): preprotein translocase subunit YajC [K03210]
* yidC (QS795_017440): YidC/Oxa1 family membrane protein insertase [K03217]
* tssL (QS795_010255): type VI secretion system protein ImpK [K11892]
* vgrG (QS795_010275): type VI secretion system secreted protein VgrG [K11904]
* vgrG (QS795_014900): type VI secretion system secreted protein VgrG [K11904]
* tssJ (QS795_010355): type VI secretion system protein VasD [K11906]
* tssH (QS795_010270): type VI secretion system protein VasG [K11907]
* tolC (QS795_014010): outer membrane protein [K12340]
* secM (QS795_012340): secretion monitor [K13301]
